Organism: Beta vulgaris
Source: MapMan bin assignment (PLAZA 5.0)

Genes assigned to this bin (1):
- EL10Ac9g21855

MapMan bin: Cell cycle organisation > organellar DNA replication > genome stability maintenance > regulatory factor (MSH1)
Identifier: 13.5.8.5
Parent bin: Cell cycle organisation > organellar DNA replication > genome stability maintenance
